Organism: Triticum dicoccoides
Source: MapMan bin assignment (PLAZA 5.0)

Circadian clock system (40):
LOC119268133, LOC119269173, LOC119270744, LOC119277166, LOC119285762, LOC119288290, LOC119290742, LOC119295337, LOC119295785, LOC119301481, LOC119302600, LOC119309294, LOC119311275, LOC119314521, LOC119317131, LOC119322296, LOC119322672, LOC119328663, LOC119335354, LOC119349865, LOC119362183, LOC119363257, TRIDC2AG009040, TRIDC2AG013290, TRIDC2AG025470,
TRIDC2BG016220, TRIDC3AG028790, TRIDC3AG061680, TRIDC3AG069890, TRIDC3BG069340, TRIDC4AG024640, TRIDC4AG031930, TRIDC4BG017830, TRIDC4BG029570, TRIDC6AG036020, TRIDC6AG039820, TRIDC6BG012820, TRIDC6BG072750, TRIDC7AG065680, TRIDC7BG059310

TOR (Target Of Rapamycin) signalling (21):
LOC119285614 LOC119293806 LOC119296237 LOC119308492 LOC119324295 LOC119340426 LOC119353268 LOC119355511 LOC119362388 LOC119364659 TRIDC1AG034260 TRIDC2AG062820 TRIDC2BG066620 TRIDC4AG008670 TRIDC4AG044470 TRIDC4BG004500 TRIDC5AG025000 TRIDC6AG041560 TRIDC6BG048470-105758 TRIDC7AG043810 TRIDC7BG035090

UPR (Unfolded Protein Response) signalling (54):
LOC119267532 LOC119267533 LOC119271796 LOC119272401 LOC119275438 LOC119275440 LOC119280657 LOC119282761 LOC119282773 LOC119286045 LOC119294183 LOC119295750 LOC119297529 LOC119297530 LOC119297531 LOC119298439 LOC119298444 LOC119300001 LOC119302056 LOC119305769 LOC119305774 LOC119306187 LOC119310855 LOC119318425 LOC119328603
LOC119329692 LOC119329873 LOC119336468 LOC119337551 LOC119337626 LOC119341286 TRIDC1AG012430 TRIDC1BG043770 TRIDC2AG017790 TRIDC2BG021550 TRIDC3AG035420 TRIDC3BG039650 TRIDC3BG039770 TRIDC3BG084670 TRIDC4AG072240 TRIDC4BG028140 TRIDC5AG040620 TRIDC5AG073710 TRIDC5AG073720 TRIDC5BG015370 TRIDC5BG044230 TRIDC5BG044250 TRIDC5BG044270 TRIDC6AG027650 TRIDC6AG036080
TRIDC6BG065420 TRIDC7AG001010 TRIDC7AG027700 TRIDC7BG048820

RAM of Ace2 and Morphogenesis) signalling (27):
- LOC119316579 (MOB kinase activator-like 1A)
- TRIDC3BG056260
- TRIDC2BG020970
- TRIDC5BG009160
- TRIDC5AG007780
- LOC119354008 (putative MO25-like protein At5g47540)
- LOC119328890 (serine/threonine-protein kinase tricornered-like)
- TRIDC3BG018140
- TRIDC3AG050030
- LOC119286513 (serine/threonine-protein kinase tricornered-like)
- TRIDC1AG013150
- TRIDC4AG002060
- LOC119363175 (putative MO25-like protein At5g47540)
- LOC119353555 (calcium-binding protein 39-like)
- TRIDC6BG071260
- LOC119363525 (serine/threonine-protein kinase 24-like)
- LOC119316203 (uncharacterized LOC119316203)
- LOC119331134 (MOB kinase activator-like 1A)
- TRIDC6AG005580
- LOC119348955 (serine/threonine-protein kinase tricornered-like)
- SIK1 (Protein kinase superfamily protein)
- LOC119293934 (putative MO25-like protein At5g47540)
- LOC119320448 (MOB kinase activator-like 1A)
- TRIDC6BG008010
- LOC119267524 (MOB kinase activator-like 1A)
- TRIDC3AG013600
- LOC119322472 (MOB kinase activator-like 1A)

PpGpp (hyperphosphorylated guanylate) signalling (8):
- TRIDC2AG021660
- TRIDC1BG019240
- RSH1 (RELA/SPOT homolog 1)
- LOC119309420 (probable GTP diphosphokinase RSH3, chloroplastic)
- TRIDC1AG015560
- LOC119301559 (probable GTP diphosphokinase RSH3, chloroplastic)
- TRIDC4BG030370
- LOC119363005 (probable GTP diphosphokinase RSH3, chloroplastic)

Programmed Cell Death (PCD) system (78):
LOC119322642 TRIDC3AG061620 LOC119303040 TRIDC1BG052960 LOC119365031 TRIDC6BG044400 TRIDC3AG032870 TRIDC5AG077500 TRIDC1BG072750 TRIDC2AG055550 TRIDC5AG061290 LOC119295043 TRIDC5BG016130 LOC119359168 LOC119317646 LOC119269279 TRIDC1BG052970 LOC119277280 LOC119365104 LOC119276806 TRIDC1BG040750 TRIDC6AG006930 TRIDC1AG032570 LOC119276225 LOC119286698
TRIDC3BG018720 TRIDC4BG062630 LOC119312092 LOC119299146 TRIDC2AG008870 LOC119316738 LOC119361028 TRIDC3BG082110 TRIDC3AG014150 TRIDC6BG043570 LOC119270154 TRIDC6BG057380 LOC119268332 TRIDC7BG034560 TRIDC4AG031030 LOC119304356 LOC119355897 LOC119355968 TRIDC1AG046790 TRIDC1AG041580 TRIDC3BG035000 TRIDC2AG032980 LOC119308390 TRIDC1BG037910 TRIDC3AG060210
LOC119270758 TRIDC2BG072980 LOC119317276 TRIDC6AG049060 TRIDC6BG009810 TRIDC5AG014150 LOC119307403 LOC119308370 LOC119321699 TRIDC4BG062510 TRIDC6BG005550 TRIDC2AG055660 TRIDC2BG010690 LOC119301743 LOC119278968 LOC119311718 TRIDC1AG035580 TRIDC3BG068030 TRIDC1BG061990 TRIDC2BG039290 LOC119309783 LOC119268852 TRIDC2BG058530 LOC119294744 TRIDC3BG069510
LOC119300880 LOC119365038 TRIDC3AG030370

SnRK1-kinase regulatory system (86):
LOC119351984 LOC119365613 LOC119294584 LOC119351974 LOC119365610 TRIDC2AG064810 TRIDC4AG045380 TRIDC7BG013040 TRIDC4BG034480 LOC119276907 LOC119268994 LOC119281996 TRIDC3AG014600 TRIDC3BG019200 LOC119364155 TRIDC1BG051920 TRIDC1AG013380 LOC119325050 TRIDC2BG026540 LOC119356430 LOC119365611 TRIDC1AG045860 LOC119356428 TRIDC2AG064880 TRIDC6AG045690
TRIDC5AG031360 LOC119364086 TRIDC7AG022680 TRIDC5BG082650 LOC119365606 TRIDC2BG014030 LOC119368326 LOC119365614 TRIDC1BG021050 TRIDC2BG069220 TRIDC2AG064920 LOC119320358 LOC119365605 TRIDC4AG048450 LOC119326569 LOC119351980 LOC119356432 LOC119314425 LOC119356431 LOC119316957 LOC119365604 LOC119276985 TRIDC5BG020150 TRIDC2BG069100 TRIDC6BG053300
TRIDC2AG064700 TRIDC7AG053710 LOC119272716 LOC119268297 LOC119365615 TRIDC6BG015010 LOC119324307 TRIDC2BG069340 LOC119284517 LOC119309526 LOC119354950 LOC119355030 TRIDC2BG069300 LOC119356429 TRIDC1BG056130 TRIDC2AG064850 LOC119365607 TRIDC5BG046290 TRIDC6AG025570 TRIDC1BG000060 TRIDC7BG004970 LOC119353880 TRIDC1AG051710 TRIDC1BG058950 LOC119368325
TRIDC6AG040160 LOC119294812 TRIDC6BG047150 TRIDC6AG040180 LOC119268943 TRIDC1BG074120 TRIDC5BG033070 TRIDC2AG011390 TRIDC6AG021660 TRIDC7AG026330 LOC119285537

Rop-GTPase regulatory system (110):
- LOC119272079 (uncharacterized LOC119272079)
- LOC119330380 (uncharacterized LOC119330380)
- TRIDC3BG067880
- TRIDC6AG046490
- TRIDC4AG031570
- LOC119290947 (rho GTPase-activating protein REN1-like)
- TRIDC2AG058930
- LOC119362638 (rho GTPase-activating protein 7-like)
- LOC119285578 (guanine nucleotide exchange factor SPIKE 1-like)
- TRIDC2BG060310
- LOC119316798 (rho guanine nucleotide exchange factor 8-like)
- LOC119285988 (rac-like GTP-binding protein 5)
- TRIDC6BG050590
- TRIDC6BG004910
- TRIDC1BG074700
- TRIDC5BG053790
- LOC119285927 (rho GTPase-activating protein 7-like)
- LOC119366016 (probable receptor-like serine/threonine-protein kinase At5g57670)
- LOC119340500 (receptor-like cytosolic serine/threonine-protein kinase RBK1)
- TRIDC2AG057520
- TRIDC7BG053340
- TRIDC3BG049550
- TRIDC6AG056290
- LOC119308230 (rho GTPase-activating protein 4-like)
- LOC119317561 (rop guanine nucleotide exchange factor 14-like)
- TRIDC1AG041850
- TRIDC4BG027380
- LOC119319395 (CRIB domain-containing protein RIC10-like)
- TRIDC6BG065770
- TRIDC7AG023860
- TRIDC4AG037520
- LOC119274933 (rop guanine nucleotide exchange factor 3-like)
- LOC119354637 (differentially expressed in FDCP 6 homolog)
- LOC119356562 (CRIB domain-containing protein RIC10-like)
- LOC119272065 (rop guanine nucleotide exchange factor 9-like)
- LOC119346859 (rop guanine nucleotide exchange factor 7-like)
- TRIDC3BG068090
- LOC119331498 (receptor-like cytosolic serine/threonine-protein kinase RBK1)
- LOC119348982 (rac-like GTP-binding protein 2)
- LOC119324615 (rop guanine nucleotide exchange factor 3-like)
- TRIDC6AG003380
- LOC119306770 (CRIB domain-containing protein RIC2-like)
- LOC119269587 (rop guanine nucleotide exchange factor 7-like)
- LOC119337445 (rop guanine nucleotide exchange factor 9-like)
- LOC119363141 (uncharacterized LOC119363141)
- LOC119281544 (uncharacterized LOC119281544)
- TRIDC6AG039730
- TRIDC6AG043140
- TRIDC5AG010910
- LOC119359378 (CRIB domain-containing protein RIC7-like)
- TRIDC3AG040250
- LOC119322453 (rac-like GTP-binding protein 6)
- LOC119296276 (guanine nucleotide exchange factor SPIKE 1-like)
- LOC119302401 (rho GTPase-activating protein 4-like)
- LOC119327975 (probable receptor-like serine/threonine-protein kinase At5g57670)
- LOC119354043 (uncharacterized LOC119354043)
- LOC119323624 (rac-like GTP-binding protein 3)
- LOC119356780 (probable receptor-like serine/threonine-protein kinase At5g57670)
- TRIDC4BG064350
- LOC119342041 (probable receptor-like serine/threonine-protein kinase At5g57670)
- TRIDC3AG060100
- TRIDC4AG051020
- TRIDC2BG061990
- LOC119281461 (rho guanine nucleotide exchange factor 8-like)
- LOC119270039 (rho GDP-dissociation inhibitor 1-like)
- TRIDC5BG012840
- TRIDC6BG024440
- LOC119295462 (rho GTPase-activating protein 4-like)
- LOC119287421 (CRIB domain-containing protein RIC4-like)
- TRIDC4BG012060
- TRIDC5BG017010
- TRIDC4BG003290
- TRIDC7BG042850
- TRIDC3BG049840
- TRIDC1AG065390
- LOC119367704 (CRIB domain-containing protein RIC5-like)
- LOC119287422 (CRIB domain-containing protein RIC4-like)
- LOC119320429 (rho guanine nucleotide exchange factor 8-like)
- LOC119312832 (CRIB domain-containing protein RIC4-like)
- LOC119272672 (uncharacterized LOC119272672)
- TRIDC3BG058940
- LOC119353006 (rho GTPase-activating protein 5-like)
- TRIDC3AG073210
- LOC119322798 (rop guanine nucleotide exchange factor 14-like)
- TRIDC6AG059430
- LOC119285159 (rho GTPase-activating protein REN1-like)
- LOC119327385 (probable receptor-like serine/threonine-protein kinase At5g57670)
- TRIDC4AG045340
- LOC119284636 (uncharacterized LOC119284636)
- TRIDC2BG078740
- TRIDC5BG079850
- TRIDC5AG050030
- TRIDC6BG046600
- LOC119290868 (uncharacterized LOC119290868)
- TRIDC6BG012970
- TRIDC1BG036920
- LOC119266652 (uncharacterized LOC119266652)
- LOC119286834 (rac-like GTP-binding protein 2)
- LOC119353488 (rho GTPase-activating protein 7-like)
- TRIDC4AG012670
- LOC119300368 (rho GTPase-activating protein 2-like)
- LOC119278070 (rho GDP-dissociation inhibitor 1-like)
- TRIDC3BG084490
- TRIDC4BG048780
- LOC119362068 (rho GTPase-activating protein 5-like)
- LOC119352207 (CRIB domain-containing protein RIC10-like)
- TRIDC1BG066430
- LOC119341567 (rac-like GTP-binding protein 4)
- LOC119348905 (rac-like GTP-binding protein 5)
- LOC119365761 (CRIB domain-containing protein RIC10-like)

Phosphatidylinositol and inositol phosphate system (139):
- TRIDC4BG029910
- LOC119338298 (putative 1-phosphatidylinositol-3-phosphate 5-kinase FAB1D)
- TRIDC7AG026830
- LOC119267275 (type IV inositol polyphosphate 5-phosphatase 3-like)
- LOC119291113 (inositol-tetrakisphosphate 1-kinase 2-like)
- LOC119331733 (putative 1-phosphatidylinositol-3-phosphate 5-kinase FAB1C)
- TRIDC5AG000270
- LOC119286815 (inositol-tetrakisphosphate 1-kinase 3-like)
- TRIDC5AG033000
- LOC119328832 (phosphatidylinositol-3-phosphatase SAC1-like)
- LOC119292097 (phosphoinositide phosphatase SAC7-like)
- LOC119333312 (putative 1-phosphatidylinositol-3-phosphate 5-kinase FAB1D)
- TRIDC4BG005110
- LOC119316160 (phosphoinositide phosphatase SAC7-like)
- LOC119337486 (inositol-tetrakisphosphate 1-kinase 5-like)
- LOC119336387 (phosphatidylinositol-3-phosphatase SAC1-like)
- LOC119358715 (phosphoinositide phosphatase SAC7-like)
- LOC119307988 (phosphatidylinositol 3,4,5-trisphosphate 3-phosphatase and protein-tyrosine-phosphatase PTEN2A-like)
- LOC119277361 (type I inositol polyphosphate 5-phosphatase 10-like)
- TRIDC2AG075390
- TRIDC3AG023570
- LOC119285719 (phosphatidylinositol 4-phosphate 5-kinase 6-like)
- LOC119286346 (phosphatidylinositol 4-kinase beta 1-like)
- TRIDC7AG033000
- TRIDC7AG078440
- LOC119303502 (type I inositol polyphosphate 5-phosphatase 4-like)
- TRIDC5BG001460
- LOC119268605 (type IV inositol polyphosphate 5-phosphatase 3-like)
- LOC119286900 (phosphatidylinositol 4-kinase alpha 1-like)
- LOC119349197 (type IV inositol polyphosphate 5-phosphatase 3-like)
- TRIDC4AG000930
- TRIDC6AG035020
- TRIDC2AG067630
- TRIDC4BG035150
- LOC119284757 (inositol-3-phosphate synthase)
- TRIDC2AG016070
- TRIDC3AG045950
- LOC119277774 (putative 1-phosphatidylinositol-3-phosphate 5-kinase FAB1D)
- LOC119299249 (phosphatidylinositol 3-kinase, root isoform-like)
- LOC119277192 (inositol hexakisphosphate and diphosphoinositol-pentakisphosphate kinase VIP1-like)
- LOC119341811 (phosphatidylinositol 4-kinase gamma 4-like)
- TRIDC4BG021460
- LOC119291483 (type I inositol polyphosphate 5-phosphatase 4-like)
- LOC119356730 (inositol-pentakisphosphate 2-kinase IPK1-like)
- TRIDC2AG024290
- TRIDC4AG008810
- LOC119287732 (3'(2'),5'-bisphosphate nucleotidase-like)
- TRIDC5BG000160
- TRIDC1AG029430
- LOC119337158 (phosphatidylinositol 4-phosphate 5-kinase 9-like)
- LOC119309308 (type IV inositol polyphosphate 5-phosphatase 9-like)
- LOC119317826 (2,3-bisphosphoglycerate-dependent phosphoglycerate mutase 2-like)
- TRIDC7BG052460
- TRIDC4BG039110
- TRIDC1AG009650
- TRIDC6AG023160
- LOC119300772 (3'(2'),5'-bisphosphate nucleotidase-like)
- LOC119294902 (inositol-tetrakisphosphate 1-kinase 3-like)
- TRIDC7AG059530
- TRIDC5BG023470
- TRIDC6BG053260
- TRIDC5AG022420
- TRIDC6AG051300
- LOC119356537 (probable CDP-diacylglycerol--inositol 3-phosphatidyltransferase 2)
- LOC119341432 (metallophosphoesterase 1-like)
- LOC119365729 (probable CDP-diacylglycerol--inositol 3-phosphatidyltransferase 2)
- LOC119287033 (inositol hexakisphosphate and diphosphoinositol-pentakisphosphate kinase VIP2-like)
- TRIDC7BG027660
- TRIDC7AG078380
- LOC119288488 (type IV inositol polyphosphate 5-phosphatase 3-like)
- TRIDC2BG082490
- LOC119301490 (type IV inositol polyphosphate 5-phosphatase 9-like)
- TRIDC4AG045510
- LOC119285016 (inositol-tetrakisphosphate 1-kinase 2-like)
- LOC119294777 (phosphatidylinositol 4-phosphate 5-kinase 1-like)
- LOC119285949 (inositol monophosphatase 3-like)
- LOC119285891 (1-phosphatidylinositol-3-phosphate 5-kinase FAB1B-like)
- LOC119312151 (type I inositol polyphosphate 5-phosphatase 4-like)
- LOC119286709 (type IV inositol polyphosphate 5-phosphatase 11-like)
- TRIDC3AG063620
- TRIDC4AG011340
- TRIDC4BG027850
- LOC119284694 (type I inositol polyphosphate 5-phosphatase 4-like)
- TRIDC7BG024130
- TRIDC2BG072790
- LOC119302141 (type I inositol polyphosphate 5-phosphatase 13-like)
- TRIDC4BG038460
- TRIDC4AG042320
- LOC119309782 (type I inositol polyphosphate 5-phosphatase 13-like)
- LOC119366638 (putative 1-phosphatidylinositol-3-phosphate 5-kinase FAB1D)
- LOC119307473 (phosphatidylinositol 3-kinase, root isoform-like)
- LOC119340466 (1-phosphatidylinositol-3-phosphate 5-kinase FAB1B-like)
- LOC119285062 (type IV inositol polyphosphate 5-phosphatase 9)
- LOC119340770 (putative 1-phosphatidylinositol-3-phosphate 5-kinase FAB1C)
- LOC119291156 (protein VAC14 homolog)
- LOC119348963 (inositol-tetrakisphosphate 1-kinase 4-like)
- LOC119286949 (phosphatidylinositol 4-phosphate 5-kinase 1-like)
- TRIDC3BG069580
- LOC119323014 (phosphoinositide phosphatase SAC3-like)
- LOC119325124 (phosphatidylinositol 4-phosphate 5-kinase 9-like)
- LOC119295985 (inositol monophosphatase 3-like)
- TRIDC4BG016280
- TRIDC1BG051470
- TRIDC7BG009300
- LOC119330960 (3'(2'),5'-bisphosphate nucleotidase-like)
- LOC119310411 (phosphatidylinositol 4-kinase gamma 5-like)
- TRIDC3BG071340
- LOC119362634 (phosphatidylinositol 4-phosphate 5-kinase 6-like)
- LOC119291058 (type IV inositol polyphosphate 5-phosphatase 9-like)
- LOC119292463 (phosphatidylinositol 4-kinase alpha 1-like)
- LOC119318624 (phosphatidylinositol 4-phosphate 5-kinase 9-like)
- LOC119331513 (phosphatidylinositol 4-kinase gamma 4-like)
- LOC119340661 (phosphatidylinositol 4-kinase gamma 5-like)
- LOC119295029 (type IV inositol polyphosphate 5-phosphatase 11-like)
- LOC119296033 (phosphatidylinositol 4-phosphate 5-kinase 4-like)
- TRIDC1AG049160
- LOC119365962 (inositol-pentakisphosphate 2-kinase IPK1-like)
- TRIDC7BG009450
- LOC119294761 (phosphatidylinositol 4-phosphate 5-kinase 1-like)
- LOC119294576 (type IV inositol polyphosphate 5-phosphatase 7-like)
- LOC119362195 (phosphoinositide phospholipase C 2-like)
- TRIDC3BG029610
- TRIDC2BG028870
- TRIDC7AG019590
- TRIDC4AG015060
- LOC119301923 (phosphatidylinositol 4-kinase gamma 5-like)
- TRIDC3AG025900
- LOC119328556 (1-phosphatidylinositol-3-phosphate 5-kinase FAB1B-like)
- LOC119291410 (inositol-3-phosphate synthase-like)
- LOC119311173 (inositol-tetrakisphosphate 1-kinase 6-like)
- LOC119357331 (putative 1-phosphatidylinositol-3-phosphate 5-kinase FAB1D)
- LOC119349574 (phosphoinositide phosphatase SAC7-like)
- LOC119322355 (phosphatase IMPL1, chloroplastic-like)
- TRIDC7AG019460
- TRIDC4BG051050
- TRIDC3BG041410
- TRIDC7AG036350
- TRIDC4AG011940
- TRIDC4AG015140

Pyrophosphate homeostasis (24):
LOC119279016, TRIDC2AG080220, LOC119343077, TRIDC1BG057430, TRIDC6AG049370, TRIDC7AG072580, TRIDC6BG057830, TRIDC6BG048720, LOC119280958, LOC119336913, LOC119274697, TRIDC7AG017020, TRIDC1BG005740, TRIDC6AG031170, TRIDC6AG041760, LOC119360230, TRIDC3AG075740, LOC119327172, LOC119279018, LOC119345555, LOC119278836, LOC119366528, TRIDC1AG050600, LOC119366471

Calcium-dependent signalling (233):
LOC119267504, LOC119268020, LOC119268158, LOC119269338, LOC119269434, LOC119269478, LOC119272060, LOC119272086, LOC119272924, LOC119274594, LOC119275455, LOC119275555, LOC119275881, LOC119277330, LOC119277338, LOC119277434, LOC119277481, LOC119278615, LOC119279828, LOC119281536, LOC119281561, LOC119282049, LOC119282473, LOC119282474, LOC119283200,
LOC119283828, LOC119285539, LOC119285540, LOC119285625, LOC119286202, LOC119286285, LOC119286385, LOC119288962, LOC119289831, LOC119290984, LOC119291825, LOC119294043, LOC119295021, LOC119295385, LOC119295488, LOC119295604, LOC119295606, LOC119297182, LOC119297185, LOC119297512, LOC119298032, LOC119298224, LOC119299298, LOC119300691, LOC119300851,
LOC119302012, LOC119302284, LOC119303099, LOC119303919, LOC119303936, LOC119304338, LOC119305396, LOC119305751, LOC119306058, LOC119306280, LOC119308031, LOC119308349, LOC119309682, LOC119310112, LOC119310798, LOC119311112, LOC119312332, LOC119313585, LOC119314175, LOC119315390, LOC119316405, LOC119317457, LOC119322972, LOC119323569, LOC119323654,
LOC119323768, LOC119324041, LOC119327952, LOC119328036, LOC119328657, LOC119330837, LOC119331832, LOC119332604, LOC119334485, LOC119336170, LOC119337150, LOC119337611, LOC119338170, LOC119338464, LOC119338909, LOC119339405, LOC119344279, LOC119348279, LOC119348686, LOC119348984, LOC119349206, LOC119349214, LOC119353210, LOC119353289, LOC119353654,
LOC119353777, LOC119356188, LOC119362412, LOC119362960, LOC119365627, TRIDC1AG011290, TRIDC1AG011310, TRIDC1AG014920, TRIDC1AG018980, TRIDC1AG029380, TRIDC1AG045850, TRIDC1AG049570, TRIDC1AG051930, TRIDC1AG061200, TRIDC1BG014080, TRIDC1BG015680, TRIDC1BG034970, TRIDC1BG041260, TRIDC1BG051680, TRIDC1BG051910, TRIDC1BG052010, TRIDC1BG057670, TRIDC1BG059700, TRIDC1BG059710, TRIDC1BG059720,
TRIDC1BG070160, TRIDC1BG071580, TRIDC1BG073030, TRIDC2AG011400, TRIDC2AG012330, TRIDC2AG012790, TRIDC2AG025680, TRIDC2AG029830, TRIDC2AG032990, TRIDC2AG033800, TRIDC2AG065100, TRIDC2BG014010, TRIDC2BG014020, TRIDC2BG015690, TRIDC2BG022760, TRIDC2BG030100, TRIDC2BG033530, TRIDC2BG038220, TRIDC2BG039280, TRIDC2BG053740, TRIDC2BG064030, TRIDC3AG004190, TRIDC3AG006110, TRIDC3AG017780, TRIDC3AG025650,
TRIDC3AG031000, TRIDC3AG032290, TRIDC3AG033670, TRIDC3AG043810, TRIDC3AG044930, TRIDC3AG048090, TRIDC3AG068780, TRIDC3AG070450, TRIDC3BG006110, TRIDC3BG021770, TRIDC3BG029420, TRIDC3BG032900, TRIDC3BG035650, TRIDC3BG036780, TRIDC3BG038210, TRIDC3BG049770, TRIDC3BG079650, TRIDC3BG079740, TRIDC4AG011070, TRIDC4AG021690, TRIDC4AG029750, TRIDC4AG030020, TRIDC4AG031880, TRIDC4AG038630, TRIDC4AG043860,
TRIDC4BG004990, TRIDC4BG017870, TRIDC4BG020540, TRIDC4BG021170, TRIDC4BG021380, TRIDC4BG031320, TRIDC4BG034530, TRIDC4BG034560, TRIDC5AG008790, TRIDC5AG008800, TRIDC5AG009510, TRIDC5AG019230, TRIDC5AG020280, TRIDC5AG021240, TRIDC5AG022060, TRIDC5AG024830, TRIDC5AG036020, TRIDC5AG036040, TRIDC5AG037750, TRIDC5AG050300, TRIDC5AG055280, TRIDC5AG061700, TRIDC5AG061750, TRIDC5AG066400, TRIDC5BG009780,
TRIDC5BG009870, TRIDC5BG009880, TRIDC5BG011070, TRIDC5BG018720, TRIDC5BG018800, TRIDC5BG021850, TRIDC5BG023790, TRIDC5BG024550, TRIDC5BG026060, TRIDC5BG037930, TRIDC5BG043170, TRIDC5BG059300, TRIDC5BG059970, TRIDC5BG065760, TRIDC5BG065810, TRIDC5BG071320, TRIDC6AG011450, TRIDC6AG020970, TRIDC6AG044900, TRIDC6AG061550, TRIDC6BG015580, TRIDC6BG068590, TRIDC7AG044200, TRIDC7AG052710, TRIDC7AG072500,
TRIDC7AG072510, TRIDC7BG005080, TRIDC7BG005190, TRIDC7BG033840, TRIDC7BG035510, TRIDC7BG058400, TRIDC7BG068690, TRIDC7BG068700

PEB protein-dependent signalling (38):
LOC119270904, LOC119270934, LOC119275392, LOC119280413, LOC119289107, LOC119289551, LOC119294009, LOC119298552, LOC119299431, LOC119309423, LOC119315769, LOC119317029, LOC119325179, LOC119330739, LOC119336595, LOC119349015, LOC119353496, LOC119355081, LOC119364701, LOC119367833, LOC119368753, LOC119368755, TRIDC2AG050170, TRIDC2AG068390, TRIDC2AG074980,
TRIDC2BG019610, TRIDC2BG073950, TRIDC3AG019050, TRIDC3BG001930, TRIDC4BG011340, TRIDC5AG044450, TRIDC5AG076910, TRIDC5BG048350, TRIDC6BG028710, TRIDC7AG013410, TRIDC7AG049620, TRIDC7BG001930, TRIDC7BG020230

G-protein-dependent signalling (21):
- TRIDC4AG069340
- LOC119319193 (extra-large guanine nucleotide-binding protein 3-like)
- LOC119337939 (G-protein coupled receptor 1-like)
- TRIDC4BG003440
- LOC119287109 (guanine nucleotide-binding protein subunit beta)
- LOC119301569 (keratin-associated protein 5-2-like)
- TRIDC6AG014000
- TRIDC6BG019480
- TRIDC7AG001510
- LOC119330797 (guanine nucleotide-binding protein alpha-1 subunit-like)
- LOC119349876 (guanine nucleotide-binding protein alpha-1 subunit)
- LOC119307563 (extra-large guanine nucleotide-binding protein 1-like)
- TRIDC7AG020100
- TRIDC4AG067290
- TRIDC5BG078790
- LOC119303053 (guanine nucleotide-binding protein subunit gamma 1-like)
- LOC119299397 (extra-large guanine nucleotide-binding protein 1-like)
- LOC119328043 (extra-large guanine nucleotide-binding protein 3-like)
- LOC119309433 (keratin-associated protein 5-2-like)
- TRIDC6BG001470
- LOC119306194 (guanine nucleotide-binding protein subunit gamma 1-like)

MapMan bin: Multi-process regulation
Identifier: 27
Child terms with annotated genes: Multi-process regulation > circadian clock system (40); Multi-process regulation > TOR (Target Of Rapamycin) signalling (21); Multi-process regulation > UPR (Unfolded Protein Response) signalling (54); Multi-process regulation > RAM (Regulation of Ace2 and Morphogenesis) signalling (27); Multi-process regulation > ppGpp (hyperphosphorylated guanylate) signalling (8); Multi-process regulation > Programmed Cell Death (PCD) system (78); Multi-process regulation > SnRK1-kinase regulatory system (86); Multi-process regulation > Rop-GTPase regulatory system (110); Multi-process regulation > phosphatidylinositol and inositol phosphate system (139); Multi-process regulation > pyrophosphate homeostasis (24); Multi-process regulation > calcium-dependent signalling (233); Multi-process regulation > PEB protein-dependent signalling (38); Multi-process regulation > G-protein-dependent signalling (21)
